Chorismate biosynthesis in Haloferax marinisediminis

Class: Metabolic intermediate biosynthesis. Proteins placed by automatic annotation (unreviewed entries).

Sub-pathway: chorismate from D-erythrose 4-phosphate and phosphoenolpyruvate
Step 3 of 7: 3-dehydroquinate dehydratase (EC 4.2.1.10). Genes: aroD (GJR98_14220, A0A6G1Z5N4)
  3-dehydroquinate = 3-dehydroshikimate + H2O [RHEA:21096]
Step 4 of 7: shikimate dehydrogenase (NADP(+)) (EC 1.1.1.25). Genes: aroE (GJR98_00120, A0A6G1YYL1)
  shikimate + NADP(+) = 3-dehydroshikimate + NADPH + H(+) [RHEA:17737]
Step 5 of 7: shikimate kinase (EC 2.7.1.71). Genes: aroK (GJR98_11420, A0A6G1Z439)
  shikimate + ATP = 3-phosphoshikimate + ADP + H(+) [RHEA:13121]
Step 6 of 7: 3-phosphoshikimate 1-carboxyvinyltransferase (EC 2.5.1.19). Genes: aroA (GJR98_11500, A0A6G1Z469)
  3-phosphoshikimate + phosphoenolpyruvate = 5-O-(1-carboxyvinyl)-3-phosphoshikimate + phosphate [RHEA:21256]
Step 7 of 7: chorismate synthase (EC 4.2.3.5). Genes: aroC (GJR98_11515, A0A6G1Z4D0)
  5-O-(1-carboxyvinyl)-3-phosphoshikimate = chorismate + phosphate [RHEA:21020]
